L-proline degradation into L-glutamate in Catagonus wagneri

Class: Amino-acid degradation. Proteins placed by automatic annotation (unreviewed entries).

Sub-pathway: L-glutamate from L-proline
Step 2 of 2: L-glutamate gamma-semialdehyde dehydrogenase (EC 1.2.1.88). Genes: ALDH4A1 (A0A8C3VXB6)
  L-glutamate 5-semialdehyde + NAD(+) + H2O = L-glutamate + NADH + 2 H(+) [RHEA:30235]
